Pathway: Galactose metabolism - Corynebacterium pyruviciproducens
KEGG pathway cpyr00052
Organism: Corynebacterium pyruviciproducens (Prokaryotes > Bacteria > Actinomycetota > Corynebacterium)
Projected from a reference pathway through KEGG orthologs, so not all of it need apply to this organism.
Class: Metabolism > Carbohydrate metabolism

## Galactose degradation, Leloir pathway, galactose => alpha-D-glucose-1P (module M00632, complete in this genome)
1. D-Galactose <=> alpha-D-Galactose (R10619, EC 5.1.3.3). Catalysed by aldose 1-epimerase: CYJ47_06800.
2. alpha-D-Galactose => alpha-D-Galactose 1-phosphate. ATP + alpha-D-Galactose <=> ADP + alpha-D-Galactose 1-phosphate (R01092, EC 2.7.1.6). Catalysed by galactokinase: CYJ47_03780, galK (CYJ47_06780).
3. alpha-D-Galactose 1-phosphate + UDP-glucose <=> UDP-alpha-D-galactose + D-Glucose 1-phosphate. UDP-glucose + alpha-D-Galactose 1-phosphate <=> D-Glucose 1-phosphate + UDP-alpha-D-galactose (R00955, EC 2.7.7.12). Catalysed by UDPglucose--hexose-1-phosphate uridylyltransferase: galT (CYJ47_06785).
4. UDP-alpha-D-galactose <=> UDP-glucose. UDP-glucose <=> UDP-alpha-D-galactose (R00291, EC 5.1.3.2). Catalysed by UDP-glucose 4-epimerase: galE (CYJ47_05170), CYJ47_10835.

## Further reactions
UDP-alpha-D-galactose <=> UDP-alpha-D-galactofuranose (R00505, EC 5.4.99.9). Catalysed by UDP-galactopyranose mutase: glf (CYJ47_00255).
D-Tagatose 6-phosphate <=> D-Tagatose 1,6-bisphosphate. D-Tagatose 6-phosphate + ATP <=> D-Tagatose 1,6-bisphosphate + ADP (R03236, EC 2.7.1.11). Catalysed by ATP-dependent phosphofructokinase / diphosphate-dependent phosphofructokinase: CYJ47_07355.
Galactitol => Galactitol 1-phosphate. Galactitol + Protein N(pi)-phospho-L-histidine <=> Galactitol 1-phosphate + Protein histidine (R05570, EC 2.7.1.200). Catalysed by galactitol PTS system EIIA component: CYJ47_12235; galactitol PTS system EIIB component: CYJ47_12230; galactitol PTS system EIIC component: CYJ47_12225.
alpha-D-Glucose <=> alpha-D-Glucose 6-phosphate. ATP + alpha-D-Glucose <=> ADP + alpha-D-Glucose 6-phosphate (R01786, EC 2.7.1.2). Catalysed by glucokinase: CYJ47_02770, CYJ47_04040.
Sucrose => D-Glucose + D-Fructose. Sucrose + H2O <=> D-Fructose + D-Glucose (R00801, EC 3.2.1.26). Catalysed by beta-fructofuranosidase: CYJ47_00385, CYJ47_07965, CYJ47_12120.
Raffinose => Melibiose. Raffinose + H2O <=> Melibiose + D-Fructose (R02410, EC 3.2.1.26). Catalysed by beta-fructofuranosidase: CYJ47_00385, CYJ47_07965, CYJ47_12120.
Stachyose => D-Gal alpha 1->6D-Gal alpha 1->6D-Glucose. Stachyose + H2O <=> D-Gal alpha 1->6D-Gal alpha 1->6D-Glucose + D-Fructose (R03635, EC 3.2.1.26). Catalysed by beta-fructofuranosidase: CYJ47_00385, CYJ47_07965, CYJ47_12120.
D-Glucose 1-phosphate <=> UDP-glucose. UTP + D-Glucose 1-phosphate <=> Diphosphate + UDP-glucose (R00289, EC 2.7.7.9). Catalysed by UTP--glucose-1-phosphate uridylyltransferase: CYJ47_08475.
D-Glucose 1-phosphate <=> alpha-D-Glucose 6-phosphate (R00959, EC 5.4.2.2). Catalysed by phosphoglucomutase: pgm (CYJ47_01850).

## Modules complete in this genome
Galactose degradation, Leloir pathway, galactose => alpha-D-glucose-1P (M00632)
UDP-Gal biosynthesis, Gal => UDP-Gal (M00554)
UDP-Galf biosynthesis, UDP-Glc => UDP-Galf (M01004)
